MapMan bin: Cell cycle organisation > cell cycle control > cyclin-dependent regulation > cyclin-dependent protein kinase complex > catalytic component CDKA
Species: Oryza sativa Kitaake
Database: MapMan bin assignment (PLAZA 5.0)
Identifier: 13.1.1.2.1
Parent bin: Cell cycle organisation > cell cycle control > cyclin-dependent regulation > cyclin-dependent protein kinase complex

Genes assigned to this bin (3):
- OsKitaake02g018700
- OsKitaake03g008500
- OsKitaake03g015700
